Clusters of the STRING functional association network
Organism: Callithrix jacchus
Each line gives the genes, then the name.

F7IEF3_CALJA, SLC40A1, CYBRD1, SLC11A2, HAMP -> Ferroportin-1, and NRAMP family
EPOR, HFE, TF, TFR2, HJV, TFRC, EPO, TMPRSS6, TWSG1, ENSCJAP00000078071 -> HFE-transferrin receptor complex, and Erythropoietin-mediated signaling pathway
HFE, TFR2, HJV, TMPRSS6, TWSG1 -> HFE-transferrin receptor complex, and Self proteolysis
MRPL12, MRPL3, MRPL2, MRPL4, MRPL24, TUFM, MRPL32, MRPL21, MRPL16, MRRF, F7FUZ2_CALJA, F7DCR6_CALJA, F7IM64_CALJA, MRPS9, MRPL9, MRPL33, MRPL17, MRPL19, MRPL22, MRPL15, MRPS16, MRPL20, MRPL1 -> Organellar large ribosomal subunit
ENDOV, PPOX, UROS, HMBS, ABCB7, ALAD, SLC25A37, ABCB8, CPOX, ABCB10, UROD, SLC25A39, FECH, LOC100395327 -> Protoporphyrinogen IX metabolic process, and Mitochondrial ABC transporters
PPOX, UROS, HMBS, ALAD, CPOX, UROD, FECH -> Protoporphyrinogen IX metabolic process
ABCB7, SLC25A37, ABCB8, ABCB10, SLC25A39, LOC100395327 -> Mitochondrial ABC transporters, and Iron import into the mitochondrion
MB, CYGB, PAPLN, ADGB, NGB, ENSCJAP00000074910 -> Intracellular oxygen transport, and Globin/Protoglobin
MRPL12, MRPL3, MRPL2, MRPL4, MRPL24, TUFM, MRPL32, MRPL21, MRPL16, MRPS9, MRPL9, MRPL33, MRPL17, MRPL19, MRPL22, MRPS16, MRPL20, MRPL1 -> Organellar large ribosomal subunit
FTL, MRLN, IREB2, FBXL5, FTHL17, H9KXR7_CALJA, F7I816_CALJA, F7GK99_CALJA, NCOA4, F7HQV8_CALJA, FTH1, CISD1, ENSCJAP00000060340, ENSCJAP00000064515, ENSCJAP00000065714, ENSCJAP00000067952, ENSCJAP00000068370, ENSCJAP00000069314, ENSCJAP00000072317, ENSCJAP00000072732, ENSCJAP00000075753, ENSCJAP00000078245, LPCAT3 -> Iron storage, and Nuclear coactivator
FTHL17, F7I816_CALJA, F7GK99_CALJA, F7HQV8_CALJA, ENSCJAP00000067952, ENSCJAP00000068370, ENSCJAP00000069314, ENSCJAP00000072317, ENSCJAP00000072732, ENSCJAP00000075753, ENSCJAP00000078245 -> Iron storage
FTHL17, ENSCJAP00000067952, ENSCJAP00000068370, ENSCJAP00000072732, ENSCJAP00000075753 -> Ferritin complex, and Intracellular sequestering of iron ion
F7I816_CALJA, F7HQV8_CALJA, ENSCJAP00000069314, ENSCJAP00000072317, ENSCJAP00000078245 -> Ferritin complex, and Nuclear coactivator
FTL, MRLN, IREB2, FBXL5, NCOA4, FTH1, CISD1, LPCAT3 -> Mixed, incl. Ferritin, conserved site, and Nuclear coactivator
MRPL12, MRPL3, MRPL4, TUFM, MRPL32, MRPL21, MRPL16, MRPL9, MRPL33, MRPL17, MRPL19, MRPL22, MRPL20 -> Organellar large ribosomal subunit
H9KVK8_CALJA, CCS, SLC30A4, SLC30A10, ECM1, ATP7B, SLC39A12, LOC100390933, SLC30A2, LOC100400156, F7I479_CALJA, SLC39A1, MT4, LOC100384959, PON1, SLC39A8, SLC30A1, SLC30A5, SLC30A6, SLC31A1, SLC39A11, H9KXN7_CALJA, SLC39A7, F7CZ68_CALJA, SLC15A2, SLC39A9, SLC30A9, SLC30A7, SLC25A28, ENSCJAP00000056342, ENSCJAP00000057817, LOC103792630, SLC39A4, MT2A, ATOX1, ENSCJAP00000060703, ZBTB44, LOC103790816, ATP7A, LOC100410187, ENSCJAP00000066300, MT3, SLC39A13, ENSCJAP00000071976, SLC39A3, ZSWIM8, SLC39A14 -> Mixed, incl. Zinc ion homeostasis, and Metallothioneins bind metals
SLC30A4, ECM1, SLC39A12, SLC30A2, SLC39A1, LOC100384959, SLC39A8, SLC30A1, SLC30A5, SLC30A6, SLC31A1, SLC39A11, SLC39A7, SLC15A2, SLC39A9, SLC30A9, SLC30A7, SLC25A28, SLC39A4, ZBTB44, SLC39A13, SLC39A3, ZSWIM8, SLC39A14 -> Zinc ion transport, and Oligopeptide transporter
SLC30A4, SLC39A12, SLC30A2, SLC39A1, SLC39A8, SLC30A1, SLC30A5, SLC30A6, SLC31A1, SLC39A11, SLC39A7, SLC39A9, SLC30A9, SLC30A7, SLC25A28, SLC39A4, SLC39A3, SLC39A14 -> Zinc ion transport
SLC30A4, SLC39A12, SLC30A2, SLC39A1, SLC39A11, SLC39A7, SLC39A9, SLC30A9, SLC30A7, SLC39A4 -> Zinc ion transport
SLC39A11, SLC39A7, SLC39A9, SLC30A9, SLC30A7 -> ZIP Zinc transporter, and Zinc transporter Msc2-like
MRPL12, MRPL32, MRPL21, MRPL17, MRPL19 -> Ribosomal protein L7/L12, C-terminal/adaptor protein ClpS-like, and Organellar large ribosomal subunit
SLC39A8, SLC30A5, SLC30A6, SLC25A28, SLC39A14 -> Manganese ion homeostasis, and Insulin processing
ECM1, SLC15A2, ZBTB44, SLC39A13, ZSWIM8 -> Mixed, incl. Oligopeptide transporter, and interleukin-2 receptor binding
H9KVK8_CALJA, CCS, SLC30A10, ATP7B, LOC100390933, LOC100400156, MT4, PON1, H9KXN7_CALJA, F7CZ68_CALJA, ENSCJAP00000056342, ENSCJAP00000057817, LOC103792630, MT2A, ATOX1, ENSCJAP00000060703, LOC103790816, ATP7A, ENSCJAP00000066300, MT3, ENSCJAP00000071976 -> Metal-thiolate cluster, and Heavy-metal-associated domain
CCS, SLC30A10, ATP7B, LOC100390933, LOC100400156, MT4, F7CZ68_CALJA, ENSCJAP00000057817, LOC103792630, MT2A, ATOX1, ENSCJAP00000060703, ATP7A, MT3, ENSCJAP00000071976 -> Stress response to metal ion, and Heavy metal-associated domain, HMA
CCS, SLC30A10, ATP7B, LOC100390933, MT4, F7CZ68_CALJA, LOC103792630, ATOX1, ENSCJAP00000060703, ATP7A -> Heavy-metal-associated domain, and Metallothionein, vertebrate, metal binding site
CCS, ATP7B, LOC100390933, ATOX1, ATP7A -> Heavy-metal-associated domain
CIAO1, GLRX2, CIAPIN1, CIAO3, NDOR1, GLRX3, NUBP1, CIAO2B, MYDGF, NFS1, NFU1, ISCA2, SCLY, SFXN4, GLRX5, BOLA1, ENSCJAP00000057049, LYRM4, NARF, ISCA1, ISCU, CIAO2A, BOLA2B, ENSCJAP00000065602, FDX2, ENSCJAP00000067988, ENSCJAP00000068427, ENSCJAP00000069071, ENSCJAP00000069241, ENSCJAP00000069523, ENSCJAP00000069809, ENSCJAP00000070203, ENSCJAP00000070204, ENSCJAP00000070222, ENSCJAP00000070235, ENSCJAP00000070238, ENSCJAP00000070274, ENSCJAP00000070363, ENSCJAP00000070880, ENSCJAP00000071173, MMS19, ENSCJAP00000071568, ENSCJAP00000071651, ENSCJAP00000071705, ENSCJAP00000072363, ENSCJAP00000073407, ENSCJAP00000073435, LOC100411089, ENSCJAP00000074164, MOCOS, ENSCJAP00000075172, ENSCJAP00000075225, ENSCJAP00000075268, ENSCJAP00000075349, ENSCJAP00000077708, ENSCJAP00000077709, RAVER1, ENSCJAP00000078550 -> Mitochondrial iron-sulfur cluster biogenesis, and Iron-sulfur cluster assembly
CIAO1, GLRX2, CIAPIN1, CIAO3, NDOR1, GLRX3, NUBP1, CIAO2B, MYDGF, NFS1, NFU1, ISCA2, SCLY, SFXN4, GLRX5, BOLA1, ENSCJAP00000057049, LYRM4, NARF, ISCA1, ISCU, CIAO2A, BOLA2B, ENSCJAP00000065602, FDX2, ENSCJAP00000067988, ENSCJAP00000069071, ENSCJAP00000069241, ENSCJAP00000069523, ENSCJAP00000069809, ENSCJAP00000070203, ENSCJAP00000070204, ENSCJAP00000070222, ENSCJAP00000070235, ENSCJAP00000070238, ENSCJAP00000070274, ENSCJAP00000070363, ENSCJAP00000070880, MMS19, ENSCJAP00000071568, ENSCJAP00000071651, ENSCJAP00000071705, ENSCJAP00000072363, ENSCJAP00000073407, LOC100411089, ENSCJAP00000074164, MOCOS, ENSCJAP00000075172, ENSCJAP00000075349, ENSCJAP00000077708, ENSCJAP00000077709, RAVER1, ENSCJAP00000078550 -> Iron-sulfur cluster assembly, and Chlorophyll binding
CIAO1, GLRX2, CIAPIN1, CIAO3, NDOR1, GLRX3, NUBP1, CIAO2B, MYDGF, NFS1, NFU1, ISCA2, SCLY, SFXN4, GLRX5, BOLA1, ENSCJAP00000057049, LYRM4, NARF, ISCA1, ISCU, CIAO2A, BOLA2B, ENSCJAP00000065602, FDX2, ENSCJAP00000067988, ENSCJAP00000069071, ENSCJAP00000069809, ENSCJAP00000070203, ENSCJAP00000070204, ENSCJAP00000070222, ENSCJAP00000070235, ENSCJAP00000070238, ENSCJAP00000070363, ENSCJAP00000070880, MMS19, ENSCJAP00000071568, ENSCJAP00000071651, ENSCJAP00000071705, ENSCJAP00000072363, ENSCJAP00000073407, LOC100411089, ENSCJAP00000074164, MOCOS, ENSCJAP00000075349, ENSCJAP00000077708, RAVER1, ENSCJAP00000078550 -> Iron-sulfur cluster assembly, and Chlorophyll binding
CIAO1, GLRX2, CIAPIN1, CIAO3, NDOR1, GLRX3, NUBP1, CIAO2B, MYDGF, NFS1, NFU1, ISCA2, SCLY, SFXN4, GLRX5, BOLA1, ENSCJAP00000057049, LYRM4, NARF, ISCA1, ISCU, CIAO2A, BOLA2B, ENSCJAP00000065602, FDX2, ENSCJAP00000067988, ENSCJAP00000069071, ENSCJAP00000070204, ENSCJAP00000070222, ENSCJAP00000070235, ENSCJAP00000070238, ENSCJAP00000070363, ENSCJAP00000070880, MMS19, ENSCJAP00000071568, ENSCJAP00000071705, ENSCJAP00000072363, ENSCJAP00000073407, LOC100411089, ENSCJAP00000074164, MOCOS, RAVER1, ENSCJAP00000078550 -> Iron-sulfur cluster assembly, and Chlorophyll binding
CIAO1, GLRX2, CIAPIN1, CIAO3, NDOR1, GLRX3, NUBP1, CIAO2B, MYDGF, NFS1, NFU1, ISCA2, SCLY, SFXN4, GLRX5, BOLA1, ENSCJAP00000057049, LYRM4, NARF, ISCA1, ISCU, CIAO2A, BOLA2B, ENSCJAP00000065602, FDX2, ENSCJAP00000067988, ENSCJAP00000069071, ENSCJAP00000070222, ENSCJAP00000070238, ENSCJAP00000070363, MMS19, ENSCJAP00000071568, ENSCJAP00000072363, ENSCJAP00000073407, LOC100411089, ENSCJAP00000074164, MOCOS, RAVER1 -> Iron-sulfur cluster assembly
CIAO1, CIAPIN1, CIAO3, NDOR1, GLRX3, NUBP1, CIAO2B, NFS1, NFU1, ISCA2, SCLY, BOLA1, ENSCJAP00000057049, LYRM4, NARF, ISCA1, ISCU, CIAO2A, BOLA2B, ENSCJAP00000065602, ENSCJAP00000067988, ENSCJAP00000069071, ENSCJAP00000070222, ENSCJAP00000070238, ENSCJAP00000070363, MMS19, ENSCJAP00000071568, ENSCJAP00000072363, ENSCJAP00000073407, LOC100411089, ENSCJAP00000074164, MOCOS -> Iron-sulfur cluster assembly
NFS1, NFU1, ISCA2, SCLY, LYRM4, ISCA1, ISCU, ENSCJAP00000065602, ENSCJAP00000067988, ENSCJAP00000069071, ENSCJAP00000070222, ENSCJAP00000070238, ENSCJAP00000070363, ENSCJAP00000071568, ENSCJAP00000073407, LOC100411089, ENSCJAP00000074164, MOCOS -> Iron-sulfur cluster assembly
NFS1, NFU1, ISCA2, SCLY, LYRM4, ISCA1, ISCU, ENSCJAP00000070238, ENSCJAP00000071568, ENSCJAP00000073407, LOC100411089, ENSCJAP00000074164, MOCOS -> Mixed, incl. Regulation of aconitate hydratase activity, and LYRM4, LYR domain
SCLY, ISCU, ENSCJAP00000071568, ENSCJAP00000073407, MOCOS -> Regulation of aconitate hydratase activity, and MOSC domain
NFS1, LYRM4, ENSCJAP00000070238, LOC100411089, ENSCJAP00000074164 -> LYRM4, LYR domain, and NifU-like N terminal domain
CIAO1, CIAPIN1, CIAO3, NDOR1, GLRX3, NUBP1, CIAO2B, BOLA1, ENSCJAP00000057049, NARF, CIAO2A, BOLA2B, MMS19 -> Mixed, incl. CIA complex, and Mitosis protein DIM1
CIAO1, CIAO3, CIAO2B, CIAO2A, MMS19 -> CIA complex
CIAPIN1, NDOR1, GLRX3, BOLA1, ENSCJAP00000057049, BOLA2B -> Mitosis protein DIM1, and BolA protein
